Organism: Halopseudomonas laoshanensis. Proteins placed by automatic annotation (unreviewed entries).

Member: aconitate hydratase (EC 4.2.1.3); 2-methylisocitrate dehydratase (EC 4.2.1.99). Genes: acnB (DT594_05920, A0A7V7GX84)
  citrate = D-threo-isocitrate [RHEA:10336]
  (2S,3R)-3-hydroxybutane-1,2,3-tricarboxylate = 2-methyl-cis-aconitate + H2O [RHEA:17941]
Member: methylisocitrate lyase (EC 4.1.3.30). Genes: prpB (DT594_14125, A0A7V7GSA7)
  (2S,3R)-3-hydroxybutane-1,2,3-tricarboxylate = pyruvate + succinate [RHEA:16809]

Pathway: propanoate degradation (organic acid metabolism) in Halopseudomonas laoshanensis.
